One subsystem of Sinorhizobium fredii CCBAU45436 (sshameer/Sorghum), a genome-scale metabolic model of Ensifer fredii: 10 reactions and 6 genes.

reaction | equation | compartment | EC | gene rule | PMID
3,4-Dihydroxy-2-butanone-4-phosphate synthase | D-Ribulose 5-phosphate -> H+ + Formate + 3,4-dihydroxy-2-butanone 4-phosphate | cytosol | 4.1.99.12 | COBRAProtein440 [AB395_00005664] | -
6r5au butanedionetransferase (R04457) | 6-(1-D-Ribitylamino)-5-aminouracil + 3,4-dihydroxy-2-butanone 4-phosphate -> H+ + 2 H2O + orthophosphate + 6,7-Dimethyl-8-(1-D-ribityl)lumazine | cytosol | 2.5.1.78 | COBRAProtein532 [AB395_0000915] | -
riboflavin synthase | 2 6,7-Dimethyl-8-(1-D-ribityl)lumazine -> 6-(1-D-Ribitylamino)-5-aminouracil + Riboflavin | cytosol | 2.5.1.9 | COBRAProtein532 [AB395_0000915] | -
riboflavin kinase | ATP + Riboflavin -> ADP + FMN | cytosol | 2.7.1.26 | COBRAProtein384 [AB395_0000454] | -
acid phosphatase (FMN) | H2O + FMN -> H+ + orthophosphate + Riboflavin | cytosol | 3.1.3.2 | - | -
FMN adenylyltransferase | ATP + FMN -> pyrophosphate + FAD | cytosol | 2.7.7.2 | COBRAProtein384 [AB395_0000454] | -
GTP cyclohydrolase II | 3 H2O + GTP -> H+ + pyrophosphate + Formate + 2,5-Diamino-6-hydroxy-4-(5-phosphoribosylamino)-pyrimidine | cytosol | 3.5.4.25 | COBRAProtein440 [AB395_00005664] | -
diaminohydroxyphosphoribosylaminopyrimidine deaminase | H2O + 2,5-Diamino-6-hydroxy-4-(5-phosphoribosylamino)-pyrimidine -> Ammonia + 5-Amino-6-(5-phosphoribosylamino)uracil | cytosol | 3.5.4.26 | COBRAProtein438 [AB395_00005633] or COBRAProtein185 [AB395_00002452] | -
5-amino-6-(5-phosphoribosylamino)uracil reductase | H+ + NADPH + 5-Amino-6-(5-phosphoribosylamino)uracil -> NADP+ + 5-Amino-6-(5-phosphoribitylamino)uracil | cytosol | 1.1.1.193 | COBRAProtein531 [AB395_0000914] | -
pyrimidine phosphatase | H2O + 5-Amino-6-(5-phosphoribitylamino)uracil -> H+ + orthophosphate + 6-(1-D-Ribitylamino)-5-aminouracil | cytosol | 3.1.3.104 | - | -

Subsystem: Riboflavin Metabolism